Carbohydrate metabolism > starch metabolism > degradation > phosphorylation > dikinase regulator (ESV1)
Oryza sativa Kitaake, MapMan bin assignment (PLAZA 5.0)

Identifier: 3.2.3.1.3
Parent bin: Carbohydrate metabolism > starch metabolism > degradation > phosphorylation

Genes assigned to this bin (1):
- OsKitaake03g028200
